FAD biosynthesis in Bucorvus abyssinicus

Class: Cofactor biosynthesis. Proteins placed by automatic annotation (unreviewed entries).

Sub-pathway: FAD from FMN
Step 1 of 1: FAD synthase (EC 2.7.7.2). Genes: Flad1 (BUCABY_R02600, A0A7K4YKH3)
  FMN + ATP + H(+) = FAD + diphosphate [RHEA:17237]
